A KEGG organism pathway
Organism: Pseudomonas tensinigenes (Prokaryotes > Bacteria > other Gammaproteobacteria > Pseudomonas)
Derived from the reference map by orthology, which does not show that the pathway is active here.

[Reactions]
Trinitrotoluene => 4-Hydroxylamino-2,6-dinitrotoluene. Trinitrotoluene + 2 NADPH + 2 H+ <=> 4-Hydroxylamino-2,6-dinitrotoluene + 2 NADP+ + H2O (R08014, EC 1.-.-.-). Catalysed by nitroreductase / dihydropteridine reductase: nfsB (HU718_017270); N-ethylmaleimide reductase: HU718_014665, HU718_015435, HU718_017800, HU718_017880.
Trinitrotoluene => 4-Hydroxylamino-2,6-dinitrotoluene. Trinitrotoluene + 2 NADH + 2 H+ <=> 4-Hydroxylamino-2,6-dinitrotoluene + 2 NAD+ + H2O (R08017, EC 1.-.-.-). Catalysed by nitroreductase / dihydropteridine reductase: nfsB; N-ethylmaleimide reductase: HU718_014665, HU718_015435, HU718_017800, HU718_017880.
Trinitrotoluene => 2-Hydroxylamino-4,6-dinitrotoluene. Trinitrotoluene + 2 NADH + 2 H+ <=> 2-Hydroxylamino-4,6-dinitrotoluene + 2 NAD+ + H2O (R08042, EC 1.-.-.-). Catalysed by nitroreductase / dihydropteridine reductase: nfsB; N-ethylmaleimide reductase: HU718_014665, HU718_015435, HU718_017800, HU718_017880.

Name of this pathway: Nitrotoluene degradation - Pseudomonas tensinigenes
KEGG pathway ptz00633
Class: Metabolism > Xenobiotics biodegradation and metabolism
